S-adenosyl-L-methionine biosynthesis in Nocardioides panzhihuensis

Class: Amino-acid biosynthesis. Proteins placed by automatic annotation (unreviewed entries).

Sub-pathway: S-adenosyl-L-methionine from L-methionine
Step 1 of 1: methionine adenosyltransferase (EC 2.5.1.6). Genes: metK (BJ988_002371, A0A7Z0DLK7)
  L-methionine + ATP + H2O = S-adenosyl-L-methionine + phosphate + diphosphate [RHEA:21080]
